Organism: Actinoplanes teichomyceticus. Proteins placed by automatic annotation (unreviewed entries).

Member: purine-nucleoside phosphorylase (EC 2.4.2.1). Genes: FHX34_107296 (A0A561VGQ1), FHX34_106199 (A0A561VIN2), FHX34_106209 (A0A561VIP5)
  a purine D-ribonucleoside + phosphate = a purine nucleobase + alpha-D-ribose 1-phosphate [RHEA:19805]

Pathway: purine nucleoside salvage (purine metabolism) in Actinoplanes teichomyceticus.
